Organism: Shimia marina. Proteins placed by automatic annotation (unreviewed entries).

Sub-pathway: IMP from hypoxanthine
Step 1 of 1: hypoxanthine phosphoribosyltransferase (EC 2.4.2.8). Genes: hpt (SHM7688_02999, A0A0P1ETZ8)
  IMP + diphosphate = hypoxanthine + 5-phospho-alpha-D-ribose 1-diphosphate [RHEA:17973]
  GMP + diphosphate = guanine + 5-phospho-alpha-D-ribose 1-diphosphate [RHEA:25424]

Pathway: IMP biosynthesis via salvage pathway (purine metabolism) in Shimia marina.
